Pathway: Cytoskeleton in muscle cells - Colletotrichum fioriniae
KEGG pathway cfj04820
Organism: Colletotrichum fioriniae (Eukaryotes > Fungi > Ascomycetes > Sordariomycetes)
Projected from a reference pathway through KEGG orthologs, so not all of it need apply to this organism.
Class: Cellular Processes > Cell motility

Genes:
* CFIO01_09611: Na+/H+/K+ antiporter P-type ATPase [K01539; EC 7.2.2.13]
* CFIO01_07536: hypothetical protein [K10352]
* CFIO01_12636: F-actin capping protein [K10365]
* CFIO01_00155: hypothetical protein [K21433]
* CFIO01_01411: phosphopyruvate hydratase [K01689; EC 4.2.1.11]
* CFIO01_08144: AMP deaminase [K01490; EC 3.5.4.6]
